# Pyruvate metabolism - Kaistia sp. 32K
KEGG pathway kai00620
Organism: Kaistia sp. 32K (Prokaryotes > Bacteria > Alphaproteobacteria > Kaistia)
Projected from a reference pathway through KEGG orthologs, so not all of it need apply to this organism.
Class: Metabolism > Carbohydrate metabolism

Pyruvate oxidation, pyruvate => acetyl-CoA (module M00307, complete in this genome):
Step 1: Pyruvate + Thiamin diphosphate => 2-(alpha-Hydroxyethyl)thiamine diphosphate. Pyruvate + Thiamin diphosphate <=> 2-(alpha-Hydroxyethyl)thiamine diphosphate + CO2 (R00014, EC 1.2.4.1). Catalysed by pyruvate dehydrogenase E1 component subunit alpha: pdhA2 (K32_20670); pyruvate dehydrogenase E1 component subunit beta: K32_20680; pyruvate dehydrogenase E1 component: K32_00080.
Step 2: 2-(alpha-Hydroxyethyl)thiamine diphosphate + Enzyme N6-(lipoyl)lysine <=> [Dihydrolipoyllysine-residue acetyltransferase] S-acetyldihydrolipoyllysine + Thiamin diphosphate (R03270, EC 1.2.4.1). Catalysed by pyruvate dehydrogenase E1 component subunit alpha: pdhA2; pyruvate dehydrogenase E1 component subunit beta: K32_20680; pyruvate dehydrogenase E1 component: K32_00080.
Step 3: [Dihydrolipoyllysine-residue acetyltransferase] S-acetyldihydrolipoyllysine <=> Acetyl-CoA + Enzyme N6-(dihydrolipoyl)lysine. Acetyl-CoA + Enzyme N6-(dihydrolipoyl)lysine <=> CoA + [Dihydrolipoyllysine-residue acetyltransferase] S-acetyldihydrolipoyllysine (R02569, EC 2.3.1.12). Catalysed by pyruvate dehydrogenase E2 component (dihydrolipoyllysine-residue acetyltransferase): pdhC (K32_20700).
Alternative to steps 1-3: Pyruvate => Acetyl-CoA. Pyruvate + CoA + NAD+ <=> Acetyl-CoA + CO2 + NADH + H+ (R00209, EC 1.2.1.104). Catalysed by pyruvate dehydrogenase E1 component subunit alpha: pdhA2; pyruvate dehydrogenase E1 component subunit beta: K32_20680; pyruvate dehydrogenase E1 component: K32_00080; dihydrolipoyl dehydrogenase: K32_20710, K32_42610; pyruvate dehydrogenase E2 component (dihydrolipoyllysine-residue acetyltransferase): pdhC.
Step 4: Enzyme N6-(dihydrolipoyl)lysine <=> Enzyme N6-(lipoyl)lysine. Enzyme N6-(dihydrolipoyl)lysine + NAD+ <=> Enzyme N6-(lipoyl)lysine + NADH + H+ (R07618, EC 1.8.1.4). Catalysed by dihydrolipoyl dehydrogenase: K32_20710, K32_42610.

CAM (Crassulacean acid metabolism), light (module M00169, complete in this genome):
Step 1: (S)-Malate <=> Pyruvate + CO2. (S)-Malate + NADP+ <=> Pyruvate + CO2 + NADPH + H+ (R00216, EC 1.1.1.40). Catalysed by malate dehydrogenase (oxaloacetate-decarboxylating)(NADP+): dme (K32_19380), K32_44760.
Step 2: Pyruvate <=> Phosphoenolpyruvate. ATP + Pyruvate + Orthophosphate <=> AMP + Phosphoenolpyruvate + Diphosphate (R00206, EC 2.7.9.1). Catalysed by pyruvate, orthophosphate dikinase: K32_12510.

Further reactions:
Oxaloacetate <=> (S)-Malate. (S)-Malate + NAD+ <=> Oxaloacetate + NADH + H+ (R00342, EC 1.1.1.37). Catalysed by malate dehydrogenase: mdh (K32_42660).
Phosphoenolpyruvate => Pyruvate. ATP + Pyruvate <=> ADP + Phosphoenolpyruvate (R00200, EC 2.7.1.40). Catalysed by pyruvate kinase: pykA (K32_36010).
Acetyl phosphate => Acetate. Acetyl phosphate + H2O <=> Acetate + Orthophosphate (R00317, EC 3.6.1.7). Catalysed by acylphosphatase: acyP (K32_27040).
Acetate <=> Acetyl adenylate. ATP + Acetate <=> Diphosphate + Acetyl adenylate (R00316, EC 6.2.1.1). Catalysed by acetyl-CoA synthetase: acsA (K32_43030).
Acetyl adenylate <=> Acetyl-CoA. Acetyl adenylate + CoA <=> AMP + Acetyl-CoA (R00236, EC 6.2.1.1). Catalysed by acetyl-CoA synthetase: acsA.
Acetyl-CoA => Acetoacetyl-CoA. 2 Acetyl-CoA <=> CoA + Acetoacetyl-CoA (R00238, EC 2.3.1.9). Catalysed by acetyl-CoA C-acetyltransferase: phbA (K32_39710).
Acetyl-CoA => (S)-Malate. (S)-Malate + CoA <=> Acetyl-CoA + H2O + Glyoxylate (R00472, EC 2.3.3.9). Catalysed by malate synthase: K32_10890.
Pyruvate => Oxaloacetate. ATP + Pyruvate + HCO3- <=> ADP + Orthophosphate + Oxaloacetate (R00344, EC 6.4.1.1). Catalysed by pyruvate carboxylase: K32_40020.
Acetate <=> Acetyl-CoA. Succinyl-CoA + Acetate <=> Acetyl-CoA + Succinate (R10343, EC 2.8.3.18). Catalysed by succinyl-CoA:acetate CoA-transferase: K32_30280.
Acetyl-CoA => Malonyl-CoA. ATP + Acetyl-CoA + HCO3- <=> ADP + Orthophosphate + Malonyl-CoA (R00742, EC 6.4.1.2). Catalysed by acetyl-CoA carboxylase, biotin carboxylase subunit: K32_17280; acetyl-CoA carboxylase carboxyl transferase subunit alpha: accA (K32_37390); acetyl-CoA carboxylase carboxyl transferase subunit beta: accD (K32_45190); acetyl-CoA carboxylase biotin carboxyl carrier protein: accB (K32_17270).
Acetyl-CoA => alpha-Isopropylmalate. alpha-Isopropylmalate + CoA <=> Acetyl-CoA + 3-Methyl-2-oxobutanoic acid + H2O (R01213, EC 2.3.3.13). Catalysed by 2-isopropylmalate synthase: K32_19430, leuA (K32_29840).
(R)-Lactate => Pyruvate. (R)-Lactate + 2 Ferricytochrome c <=> Pyruvate + 2 Ferrocytochrome c + 2 H+ (R00197, EC 1.1.2.4). Catalysed by D-lactate dehydrogenase (cytochrome): K32_30240.
(R)-Lactate <=> Pyruvate. (R)-Lactate + NAD+ <=> Pyruvate + NADH + H+ (R00704, EC 1.1.1.28). Catalysed by D-lactate dehydrogenase: hslI (K32_27200).
Oxaloacetate <=> Phosphoenolpyruvate. ATP + Oxaloacetate <=> ADP + Phosphoenolpyruvate + CO2 (R00341, EC 4.1.1.49). Catalysed by phosphoenolpyruvate carboxykinase (ATP): pckA (K32_45030).
Phosphoenolpyruvate => Pyruvate. Nucleoside triphosphate + Pyruvate <=> NDP + Phosphoenolpyruvate (R02320, EC 2.7.1.40). Catalysed by pyruvate kinase: pykA.
(S)-Malate <=> Fumarate. (S)-Malate <=> Fumarate + H2O (R01082, EC 4.2.1.2). Catalysed by fumarate hydratase, class II: fumC (K32_30200).
(S)-Lactate => Pyruvate. (S)-Lactate + 2 Ferricytochrome c <=> Pyruvate + 2 Ferrocytochrome c + 2 H+ (R00196, EC 1.1.2.3). Catalysed by L-lactate dehydrogenase (cytochrome): K32_10790.
(S)-Lactate <=> (R)-Lactate (R01450, EC 5.1.2.1). Catalysed by lactate racemase: K32_38480.
Acetaldehyde <=> Acetate. Acetaldehyde + NAD+ + H2O <=> Acetate + NADH + H+ (R00710, EC 1.2.1.3). Catalysed by aldehyde dehydrogenase (NAD+): K32_25920, K32_46860, K32_49810; alcohol / (R,R)-butanediol / aldehyde dehydrogenase: K32_06480.
Ethanol <=> Acetaldehyde. Ethanol + NAD+ <=> Acetaldehyde + NADH + H+ (R00754, EC 1.1.1.1). Catalysed by S-(hydroxymethyl)glutathione dehydrogenase / alcohol dehydrogenase: adhC3 (K32_27220); alcohol dehydrogenase, propanol-preferring: K32_30040; alcohol / (R,R)-butanediol / aldehyde dehydrogenase: K32_06480.
(R)-S-Lactoylglutathione => (R)-Lactate. (R)-S-Lactoylglutathione + H2O <=> Glutathione + (R)-Lactate (R01736, EC 3.1.2.6). Catalysed by hydroxyacylglutathione hydrolase: gloB (K32_39670).
(R)-Lactaldehyde <=> Methylglyoxal. (R)-Lactaldehyde + NAD+ <=> Methylglyoxal + NADH + H+ (R02527, EC 1.1.1.79). Catalysed by glyoxylate/hydroxypyruvate reductase: K32_47970.
(R)-S-Lactoylglutathione <=> Methylglyoxal. (R)-S-Lactoylglutathione <=> Glutathione + Methylglyoxal (R02530, EC 4.4.1.5). Catalysed by lactoylglutathione lyase: gloA_1 (K32_01170), K32_22440, K32_34790, gloA_3 (K32_38570).

Modules complete in this genome:
Pyruvate oxidation, pyruvate => acetyl-CoA (M00307)
CAM (Crassulacean acid metabolism), light (M00169)
